FAD biosynthesis in Hespellia stercorisuis DSM 15480

Class: Cofactor biosynthesis. Proteins placed by automatic annotation (unreviewed entries).

Sub-pathway: FAD from FMN
Step 1 of 1: FAD synthase (EC 2.7.7.2); riboflavin kinase (EC 2.7.1.26). Genes: SAMN02745243_00094 (A0A1M6HPM9)
  FMN + ATP + H(+) = FAD + diphosphate [RHEA:17237]
  riboflavin + ATP = FMN + ADP + H(+) [RHEA:14357]
